Starch and sucrose metabolism - Aquidulcibacter paucihalophilus
KEGG pathway apah00500
Organism: Aquidulcibacter paucihalophilus (Prokaryotes > Bacteria > Alphaproteobacteria > Aquidulcibacter)
Projected from a reference pathway through KEGG orthologs, so not all of it need apply to this organism.
Class: Metabolism > Carbohydrate metabolism

Reactions
D-Glucose 1-phosphate => UDP-glucose. UTP + D-Glucose 1-phosphate <=> Diphosphate + UDP-glucose (R00289, EC 2.7.7.9). Catalysed by UTP--glucose-1-phosphate uridylyltransferase: galU (KB221_02685).
D-Glucose 1-phosphate <=> D-Glucose 6-phosphate (R08639, EC 5.4.2.2). Catalysed by phosphomannomutase / phosphoglucomutase: KB221_02710.
D-Glucose => D-Glucose 6-phosphate. ATP + D-Glucose <=> ADP + D-Glucose 6-phosphate (R00299, EC 2.7.1.2). Catalysed by glucokinase: glk (KB221_03230).
D-Glucose 6-phosphate <=> D-Fructose 6-phosphate (R00771, EC 5.3.1.9). Catalysed by glucose-6-phosphate isomerase: pgi (KB221_00590).
UDP-glucose + D-Glucose 6-phosphate => alpha,alpha'-Trehalose 6-phosphate. UDP-glucose + alpha-D-Glucose 6-phosphate <=> UDP + alpha,alpha'-Trehalose 6-phosphate (R02737, EC 2.4.1.15). Catalysed by trehalose 6-phosphate synthase: KB221_14610.
alpha,alpha'-Trehalose 6-phosphate => alpha,alpha-Trehalose. alpha,alpha'-Trehalose 6-phosphate + H2O <=> alpha,alpha-Trehalose + Orthophosphate (R02778, EC 3.1.3.12). Catalysed by trehalose 6-phosphate phosphatase: otsB (KB221_14620).
Cellobiose => D-Glucose. Cellobiose + H2O <=> 2 D-Glucose (R00306, EC 3.2.1.21). Catalysed by beta-glucosidase: KB221_07230, KB221_07255, KB221_07285; beta-glucosidase: KB221_05745.
Cellulose => Cellodextrin. Cellulose + H2O <=> Cellulose + Cellodextrin (R11307, EC 3.2.1.4). Catalysed by endoglucanase: KB221_07245, KB221_07320.
Cellodextrin => Cellobiose + D-Glucose. Cellodextrin + (n-2) H2O <=> (n-2) D-Glucose + Cellobiose (R02887, EC 3.2.1.21). Catalysed by beta-glucosidase: KB221_07230, KB221_07255, KB221_07285; beta-glucosidase: KB221_05745.
Cellodextrin <=> Cellobiose (R11308, EC 3.2.1.4). Catalysed by endoglucanase: KB221_07245, KB221_07320.
Starch => D-Glucose. Starch + H2O <=> D-Glucose + Starch (R01790, EC 3.2.1.3). Catalysed by glucoamylase: KB221_11550.
Maltose => D-Glucose. Maltose + H2O <=> 2 D-Glucose (R00028, EC 3.2.1.20). Catalysed by alpha-glucosidase: KB221_03415, KB221_11525, KB221_11535.
Dextrin => D-Glucose. Dextrin + H2O <=> D-Glucose + Dextrin (R01791, EC 3.2.1.3). Catalysed by glucoamylase: KB221_11550.
Sucrose => D-Glucose + D-Fructose. Sucrose + H2O <=> D-Fructose + D-Glucose (R00801, EC 3.2.1.20). Catalysed by alpha-glucosidase: KB221_03415, KB221_11525, KB221_11535.
D-Fructose => D-Fructose 6-phosphate. ATP + D-Fructose <=> ADP + D-Fructose 6-phosphate (R00760, EC 2.7.1.4). Catalysed by fructokinase: KB221_11490.
beta-D-Glucoside => D-Glucose. beta-D-Glucoside + H2O <=> D-Glucose + ROH (R03527, EC 3.2.1.21). Catalysed by beta-glucosidase: KB221_07230, KB221_07255, KB221_07285; beta-glucosidase: KB221_05745.
